Organism: Pygocentrus nattereri. Proteins placed by automatic annotation (unreviewed entries).

Member: aldose 1-epimerase (EC 5.1.3.3). Genes: GALM (A0A3B4DI43)
  alpha-D-glucose = beta-D-glucose [RHEA:10264]
  alpha-D-galactose = beta-D-galactose [RHEA:28675]
Member: hexokinase (EC 2.7.1.1); glucokinase (EC 2.7.1.2). Genes: HK1 (A0A3B4CKE5)
  D-glucose + ATP = D-glucose 6-phosphate + ADP + H(+) [RHEA:17825]
  a D-hexose + ATP = a D-hexose 6-phosphate + ADP + H(+) [RHEA:22740]
Member: hexokinase (EC 2.7.1.1); glucokinase (EC 2.7.1.2). Genes: HK2 (A0A3B4BRD0), HK1 (A0A3B4E5T8)
  D-glucose + ATP = D-glucose 6-phosphate + ADP + H(+) [RHEA:17825]
  a D-hexose + ATP = a D-hexose 6-phosphate + ADP + H(+) [RHEA:22740]
  D-fructose + ATP = D-fructose 6-phosphate + ADP + H(+) [RHEA:16125]
Member: hexokinase (EC 2.7.1.1); glucokinase (EC 2.7.1.2). Genes: GCK (A0A3B4CNS6)
  D-glucose + ATP = D-glucose 6-phosphate + ADP + H(+) [RHEA:17825]
  a D-hexose + ATP = a D-hexose 6-phosphate + ADP + H(+) [RHEA:22740]
  D-fructose + ATP = D-fructose 6-phosphate + ADP + H(+) [RHEA:16125]
  D-mannose + ATP = D-mannose 6-phosphate + ADP + H(+) [RHEA:11028]

Pathway: hexose metabolism (carbohydrate metabolism) in Pygocentrus nattereri.
